Pathway: Phospholipase D signaling pathway - Sturnira hondurensis
KEGG pathway shon04072
Organism: Sturnira hondurensis (Eukaryotes > Animals > Mammals > Chiroptera)
Derived from the reference map by orthology, which does not show that the pathway is active here.
Class: Environmental Information Processing > Signal transduction

## Interactions and regulation (reference wiring, genes placed by orthology)
* Key: -> activation, -| inhibition, => induced expression, =| repressed expression, --- binding, -+- dissociation, ..> indirect effect, -/- lost interaction, ... state change.
* EGF -> EGFR group (EGFR, PDGFRA, PDGFRB, KIT, INSR)
* EGFR group -> GRB2; SHC1 group (SHC1, SHC2, SHC3, SHC4); GAB1; PTPN11; PIK3CD group (PIK3CD, PIK3CB, PIK3R2, PIK3R3, PIK3R1, 118995662 [PIK3CA_B_D])
* SHC1 group -> SOS2/SOS1
* SOS2/SOS1 -> HRAS group (HRAS, KRAS, NRAS, MRAS, RRAS2)
* HRAS group -> RALGDS
* RALGDS -> RALA/RALB/119001847 [RALA]
* RALA/RALB/119001847 [RALA] -> PLD1/PLD2
* PLD1/PLD2 -> Phosphatidate
* Phosphatidate -> MTOR; SPHK1; RAF1; PIP5K1C/PIP5K1B
* RAF1 -> MAP2K1/MAP2K2 (phosphorylation)
* MAP2K1/MAP2K2 -> MAPK3/MAPK1 (phosphorylation)
* SPHK1 -> Sphingosine 1-phosphate
* PIP5K1C/PIP5K1B -> 1-Phosphatidyl-D-myo-inositol 4,5-bisphosphate
* 1-Phosphatidyl-D-myo-inositol 4,5-bisphosphate -> PLD1/PLD2
* GRB2 -> SOS2/SOS1
* PTPN11 -> SOS2/SOS1
* GAB1 -> SOS2/SOS1
* PIK3CD group -> Phosphatidylinositol-3,4,5-trisphosphate
* Phosphatidylinositol-3,4,5-trisphosphate -> AKT2/AKT1/AKT3; ARF1/ARF6; RHOA
* AKT2/AKT1/AKT3 -| TSC1/TSC2 (phosphorylation)
* TSC1/TSC2 -| RHEB
* RHEB -> MTOR
* RHOA -> PLD1/PLD2
* ARF1/ARF6 -> PLD1/PLD2
* PDGFA group (PDGFA, PDGFB, PDGFC, PDGFD) -> EGFR group
* KITLG -> EGFR group
* INS -> EGFR group
* PLCG1/PLCG2 -> D-myo-Inositol 1,4,5-trisphosphate; Diacylglycerol
* Diacylglycerol -> PRKCA
* PRKCA -> PLD1/PLD2
* F2 -> AGTR1 group (AGTR1, F2R, GRM2, GRM3, GRM4, GRM5, GRM6, GRM7, GRM8, AVPR1A, AVPR1B, AVPR2, LPAR1, LPAR2, LPAR3, LPAR4, LPAR5, LPAR6, CXCR1, CXCR2, 118978955 [GRM1], 118978978 [GRM1], 118975407 [CXCR2])
* AGTR1 group -> PLCB4 group (PLCB4, PLCB1, PLCB3, PLCB2) (indirect effect)
* AGTR1 group -> GNA12; GNA13; 118996538 [GNAS]/118996540 [GNAS]
* GNA12 -> PTK2B
* PTK2B -> RHOA
* PLCB4 group -> Diacylglycerol
* 118996538 [GNAS]/118996540 [GNAS] -> ADCY1 group (ADCY1, ADCY2, ADCY3, ADCY4, ADCY5, ADCY6, ADCY7, ADCY8, ADCY9)
* ADCY1 group -> 3',5'-Cyclic AMP
* 3',5'-Cyclic AMP -> RAPGEF3/RAPGEF4
* RAPGEF3/RAPGEF4 -> RRAS2
* RRAS2 -> PLD1/PLD2
* GNA13 -> PIK3CG/PIK3R5/PIK3R6
* PIK3CG/PIK3R5/PIK3R6 -> Phosphatidylinositol-3,4,5-trisphosphate
* Phosphatidylinositol-3,4,5-trisphosphate -> CYTH3/CYTH1/CYTH4
* CYTH3/CYTH1/CYTH4 -> ARF1
* ARF1 -> PLD1/PLD2
* AGT -> AGTR1 group
* FCER1A/MS4A2/FCER1G -> FYN; SYK
* AVP -> AGTR1 group
* Prostaglandin F2alpha -> AGTR1 group
* 1-Acyl-sn-glycerol 3-phosphate -> AGTR1 group
* L-Glutamate -> AGTR1 group
* CXCL8/118999083 [IL8] -> AGTR1 group

## Genes
* PIP5K1C (118984492): phosphatidylinositol 4-phosphate 5-kinase type-1 gamma isoform X1 [K00889; EC 2.7.1.68]
* PIP5K1B (118997835): phosphatidylinositol 4-phosphate 5-kinase type-1 beta isoform X1 [K00889; EC 2.7.1.68]
* DGKG (118974178): diacylglycerol kinase (ATP) [K00901; EC 2.7.1.107]
* DGKZ (118974535): diacylglycerol kinase (ATP) [K00901; EC 2.7.1.107]
* DGKA (118975840): diacylglycerol kinase (ATP) [K00901; EC 2.7.1.107]
* DGKK (118981039): diacylglycerol kinase (ATP) [K00901; EC 2.7.1.107]
* DGKQ (118987980): diacylglycerol kinase (ATP) [K00901; EC 2.7.1.107]
* 118989104: diacylglycerol kinase (ATP) [K00901; EC 2.7.1.107]
* DGKB (118993757): diacylglycerol kinase (ATP) [K00901; EC 2.7.1.107]
* DGKH (118996674): diacylglycerol kinase (ATP) [K00901; EC 2.7.1.107]
* DGKD (118999132): diacylglycerol kinase (ATP) [K00901; EC 2.7.1.107]
* PIK3CD (118986375): phosphatidylinositol 4,5-bisphosphate 3-kinase catalytic subunit delta isoform isoform X1 [K00922; EC 2.7.1.153]
* 118995662: phosphatidylinositol-4,5-bisphosphate 3-kinase catalytic subunit alpha/beta/delta [K00922; EC 2.7.1.153]
* PIK3CB (118997522): phosphatidylinositol 4,5-bisphosphate 3-kinase catalytic subunit beta isoform isoform X1 [K00922; EC 2.7.1.153]
* PLPP1 (118981721): phospholipid phosphatase [K01080; EC 3.1.3.4, 3.1.3.113, 3.1.3.114, 3.1.3.115]
* PLPP2 (118984365): phospholipid phosphatase [K01080; EC 3.1.3.4, 3.1.3.113, 3.1.3.114, 3.1.3.115]
* PLPP3 (118984948): phospholipid phosphatase [K01080; EC 3.1.3.4, 3.1.3.113, 3.1.3.114, 3.1.3.115]
* PLD1 (118987399): phospholipase D1 isoform X1 [K01115; EC 3.1.4.4]
* PLD2 (119001060): phospholipase D2 isoform X1 [K01115; EC 3.1.4.4]
* PLCG1 (118985484): 1-phosphatidylinositol 4,5-bisphosphate phosphodiesterase gamma-1 isoform X1 [K01116; EC 3.1.4.11]
* F2 (118974544): prothrombin [K01313; EC 3.4.21.5]
* DNM3 (118979186): dynamin-3 isoform X1 [K01528; EC 3.6.5.5]
* DNM1 (118980229): dynamin-1 isoform X1 [K01528; EC 3.6.5.5]
* PIK3R2 (118975178): phosphatidylinositol 3-kinase regulatory subunit beta [K02649]
* PIK3R3 (118982454): phosphatidylinositol 3-kinase regulatory subunit gamma isoform X1 [K02649]
* PIK3R1 (118998595): phosphatidylinositol 3-kinase regulatory subunit alpha isoform X1 [K02649]
* PRKCA (119003729): protein kinase C alpha type [K02677; EC 2.7.11.13]
* HRAS (118982230): GTPase HRas isoform X1 [K02833]
* SOS2 (118992372): son of sevenless homolog 2 [K03099]
* SOS1 (119001478): son of sevenless homolog 1 isoform X1 [K03099]
* F2R (118977327): proteinase-activated receptor 1 [K03914]
* AGTR1 (118997940): type-1 angiotensin II receptor [K04166]
* CXCR1 (118975406): C-X-C chemokine receptor type 1 [K04175]
* AVPR1A (118998716): arginine vasopressin receptor 1A [K04226]
* AVPR1B (119001675): arginine vasopressin receptor 1B [K04227]
* AVPR2 (118994279): arginine vasopressin receptor 2 [K04228]
* LPAR6 (118983991): lysophosphatidic acid receptor 6 [K04273]
* LPAR4 (118996752): lysophosphatidic acid receptor 4 [K04275]
* LPAR1 (118979710): lysophosphatidic acid receptor 1 [K04289]
* LPAR2 (118975067): lysophosphatidic acid receptor 2 [K04291]
* LPAR3 (118997361): lysophosphatidic acid receptor 3 [K04294]
* GNA12 (118995031): guanine nucleotide-binding protein subunit alpha-12 [K04346]
* RAPGEF4 (118985700): rap guanine nucleotide exchange factor 4 isoform X1 [K04351]
* EGF (118977074): pro-epidermal growth factor isoform X1 [K04357]
* PDGFA (118995064): platelet-derived growth factor subunit A isoform X1 [K04359]
* EGFR (118983507): epidermal growth factor receptor isoform X1 [K04361; EC 2.7.10.1]
* PDGFRA (118978642): platelet-derived growth factor receptor alpha isoform X1 [K04363; EC 2.7.10.1]
* GRB2 (119000762): growth factor receptor-bound protein 2 [K04364]
* RAF1 (118990300): RAF proto-oncogene serine/threonine-protein kinase [K04366; EC 2.7.11.1]
* MAP2K1 (118992336): dual specificity mitogen-activated protein kinase kinase 1 [K04368; EC 2.7.12.2]
* MAP2K2 (118984505): dual specificity mitogen-activated protein kinase kinase 2 isoform X1 [K04369; EC 2.7.12.2]
* MAPK3 (119000423): mitogen-activated protein kinase 3 [K04371; EC 2.7.11.24]
* MAPK1 (119001903): mitogen-activated protein kinase 1 [K04371; EC 2.7.11.24]
* AKT2 (118988089): RAC-beta serine/threonine-protein kinase [K04456; EC 2.7.11.1]
* AKT1 (118988441): RAC-alpha serine/threonine-protein kinase [K04456; EC 2.7.11.1]
* AKT3 (119003271): RAC-gamma serine/threonine-protein kinase [K04456; EC 2.7.11.1]
* RHOA (118989480): transforming protein RhoA [K04513]
* INS (118988340): insulin [K04526]
* INSR (118987715): insulin receptor isoform X1 [K04527; EC 2.7.10.1]
* 118978955: metabotropic glutamate receptor 1-like [K04603]
* 118978978: metabotropic glutamate receptor 1 [K04603]
* GRM5 (118984757): metabotropic glutamate receptor 5 [K04604]
* GRM2 (118989425): metabotropic glutamate receptor 2 [K04605]
* GRM3 (119000981): metabotropic glutamate receptor 3 [K04606]
* GRM4 (118991508): metabotropic glutamate receptor 4 [K04607]
* GRM6 (118994083): metabotropic glutamate receptor 6 [K04608]
* GRM7 (118993365): metabotropic glutamate receptor 7 [K04609]
* GRM8 (118989185): metabotropic glutamate receptor 8 [K04610]
* 118996538: guanine nucleotide-binding protein G(s) subunit alpha-like isoform X1 [K04632]
* 118996540: neuroendocrine secretory protein 55-like [K04632]
* GNA13 (119003776): guanine nucleotide-binding protein subunit alpha-13 [K04639]
* SPHK1 (119000132): sphingosine kinase 1 isoform X1 [K04718; EC 2.7.1.91]
* CXCR2 (118975369): C-X-C chemokine receptor type 2 [K05050]
* 118975407: C-X-C chemokine receptor type 2 [K05050]
* PDGFRB (118986157): platelet-derived growth factor receptor beta [K05089; EC 2.7.10.1]
* KIT (118978582): mast/stem cell growth factor receptor Kit isoform X1 [K05091; EC 2.7.10.1]
* AVP (118990945): vasopressin-neurophysin 2-copeptin [K05242]
* PDGFC (118995347): platelet-derived growth factor C [K05450]
* PDGFD (119000403): platelet-derived growth factor D isoform X1 [K05450]
* KITLG (118999914): kit ligand isoform X1 [K05461]
* FYN (119000185): tyrosine-protein kinase Fyn isoform X1 [K05703; EC 2.7.10.2]
* SYK (118983557): tyrosine-protein kinase SYK isoform X1 [K05855; EC 2.7.10.2]
* PLCB4 (118990867): 1-phosphatidylinositol 4,5-bisphosphate phosphodiesterase beta-4 isoform X1 [K05858; EC 3.1.4.11]
* PLCB1 (118990869): 1-phosphatidylinositol 4,5-bisphosphate phosphodiesterase beta-1 isoform X1 [K05858; EC 3.1.4.11]
* PLCB3 (118991671): 1-phosphatidylinositol 4,5-bisphosphate phosphodiesterase beta-3 [K05858; EC 3.1.4.11]
* PLCB2 (118993594): 1-phosphatidylinositol 4,5-bisphosphate phosphodiesterase beta-2 [K05858; EC 3.1.4.11]
* PLCG2 (118983037): 1-phosphatidylinositol 4,5-bisphosphate phosphodiesterase gamma-2 isoform X1 [K05859; EC 3.1.4.11]
* PTK2B (118984359): protein-tyrosine kinase 2-beta isoform X1 [K05871; EC 2.7.10.2]
* SHC1 (118990179): SHC-transforming protein 1 isoform X1 [K06279]
* MTOR (118986352): serine/threonine-protein kinase mTOR [K07203; EC 2.7.11.1]
* TSC1 (118980068): tuberous sclerosis 1 [K07206]
* TSC2 (118978897): tuberin isoform X1 [K07207]
* RHEB (118975504): GTP-binding protein Rheb [K07208]
* PTPN11 (118991117): tyrosine-protein phosphatase non-receptor type 11 isoform X1 [K07293; EC 3.1.3.48]
* KRAS (118978497): GTPase KRas isoform X1 [K07827]
* NRAS (118981977): GTPase NRas [K07828]
* RRAS2 (118989732): ras-related protein R-Ras2 [K07830]
* MRAS (118997527): ras-related protein M-Ras [K07831]
* RALA (118994012): ras-related protein Ral-A [K07834]
* 119001847: ras-related protein Ral-A-like [K07834]
* RALB (118989536): ras-related protein Ral-B [K07835]
* ARF1 (118982919): ADP-ribosylation factor 1 [K07937]
* ARF6 (118992368): ADP-ribosylation factor 6 [K07941]
* FCER1G (118979098): high affinity immunoglobulin epsilon receptor subunit gamma [K07983]
* RAPGEF3 (118997444): rap guanine nucleotide exchange factor 3 isoform X1 [K08014]
* ADCY1 (118983483): adenylate cyclase type 1 isoform X1 [K08041; EC 4.6.1.1]
* ADCY2 (118998674): adenylate cyclase type 2 isoform X1 [K08042; EC 4.6.1.1]
* ADCY3 (119001392): adenylate cyclase type 3 isoform X1 [K08043; EC 4.6.1.1]
* ADCY4 (118980863): adenylate cyclase type 4 isoform X1 [K08044; EC 4.6.1.1]
* ADCY5 (118990736): adenylate cyclase type 5 isoform X1 [K08045; EC 4.6.1.1]
* ADCY6 (118976509): adenylate cyclase type 6 [K08046; EC 4.6.1.1]
* ADCY7 (119001137): adenylate cyclase type 7 isoform X1 [K08047; EC 4.6.1.1]
* ADCY8 (118988683): adenylate cyclase type 8 isoform X1 [K08048; EC 4.6.1.1]
* ADCY9 (118975805): adenylate cyclase type 9 [K08049; EC 4.6.1.1]
* FCER1A (118996404): high affinity immunoglobulin epsilon receptor subunit alpha [K08089]
* MS4A2 (118996859): high affinity immunoglobulin epsilon receptor subunit beta [K08090]
* LPAR5 (119002175): lysophosphatidic acid receptor 5 [K08390]
* RALGDS (118980105): ral guanine nucleotide dissociation stimulator isoform X1 [K08732]
* GAB1 (118995432): GRB2-associated-binding protein 1 isoform X1 [K09593]
* AGT (118996691): angiotensinogen [K09821]
* 118999083: C-X-C motif chemokine 15-like isoform X1 [K10030]
* CXCL8 (118999088): interleukin-8 [K10030]
* AGPAT2 (118980181): lysophosphatidate acyltransferase [K13509; EC 2.3.1.51]
* AGPAT1 (118991457): lysophosphatidate acyltransferase [K13509; EC 2.3.1.51]
* AGPAT3 (118984874): lysophosphatidic acid acyltransferase / lysophosphatidylinositol acyltransferase [K13523; EC 2.3.1.51, 2.3.1.-]
* AGPAT4 (118996118): lysophosphatidic acid acyltransferase / lysophosphatidylinositol acyltransferase [K13523; EC 2.3.1.51, 2.3.1.-]
* PLA2G4A (118979140): cytosolic phospholipase A2 [K16342; EC 3.1.1.4]
* PDGFB (119002339): platelet-derived growth factor subunit B isoform X1 [K17386]
* SHC2 (118984370): SHC-transforming protein 2 [K17447]
* SHC3 (118993733): SHC-transforming protein 3 [K17448]
* SHC4 (118992600): SHC-transforming protein 4 [K17449]
* CYTH3 (118994998): cytohesin [K18441]
* CYTH1 (118999642): cytohesin [K18441]
* CYTH4 (119002291): cytohesin [K18441]
* AGPAT5 (118999041): lysophosphatidiate acyltransferase [K19007; EC 2.3.1.51]
* PIK3CG (119000747): phosphatidylinositol 4,5-bisphosphate 3-kinase catalytic subunit gamma isoform isoform X1 [K21289; EC 2.7.1.153]
* PIK3R5 (118974659): phosphoinositide-3-kinase regulatory subunit 5/6 [K21290]
* PIK3R6 (118974689): phosphoinositide-3-kinase regulatory subunit 5/6 [K21290]
